Polypeptide chain elongation in Limnobaculum zhutongyuii

Class: Protein biosynthesis. Proteins placed by automatic annotation (unreviewed entries).

Other members. Genes: efp (EKN56_01420, A0A411WG48)
